A KEGG organism pathway
Organism: Mycobacterium novum (Prokaryotes > Bacteria > Actinomycetota > Mycobacterium)
Genes are placed on KEGG's reference pathway by orthology. The organism may not use every step.
Only part of this genome's gene assignments is listed here.

[Interactions and regulation (reference wiring, genes placed by orthology)]
- Orthophosphate is linked to senX3 (relation type not given).
- senX3 activates regX3 by phosphorylation.
- regX3 induces expression of pstS group (pstS, pstS2_1, pstS2_2, MNVM_25500 [pstS]) and senX3.
- Potassium cation activates kdpD.
- kdpD activates kdpE by phosphorylation.
- mprB activates mprA by phosphorylation.
- CO is linked to devS (relation type not given).
- devS activates devR by phosphorylation.
- Nitric oxide is linked to devS (relation type not given).
- Oxygen is linked to prrB (relation type not given).
- prrB activates prrA_1 by phosphorylation.
- trcS activates trcR by phosphorylation.
- mtrB activates mtrA by phosphorylation.
- mtrA induces expression of dnaA.

[Genes]
- MNVM_06200: malate dehydrogenase [K00027; EC 1.1.1.38]
- maeA (MNVM_41760): NAD-dependent malic enzyme [K00027; EC 1.1.1.38]
- narG (MNVM_06860): nitrate reductase alpha subunit [K00370; EC 1.7.5.1, 1.7.99.-]
- narH (MNVM_06850): nitrate reductase subunit beta [K00371; EC 1.7.5.1, 1.7.99.-]
- narI (MNVM_06830): nitrate reductase subunit gamma [K00374; EC 1.7.5.1, 1.7.99.-]
- MNVM_05310: putative acetyl-CoA acetyltransferase [K00626; EC 2.3.1.9]
- MNVM_08170: acetyl-CoA acetyltransferase [K00626; EC 2.3.1.9]
- MNVM_09420: acetyl-CoA acetyltransferase [K00626; EC 2.3.1.9]
- MNVM_10590: acetyl-CoA acetyltransferase [K00626; EC 2.3.1.9]
- fadA2 (MNVM_15960): acetyl-CoA acetyltransferase [K00626; EC 2.3.1.9]
- fadA6 (MNVM_23600): acetyl-CoA acetyltransferase [K00626; EC 2.3.1.9]
- MNVM_23830: acetyl-CoA acetyltransferase [K00626; EC 2.3.1.9]
- MNVM_24140: acetyl-CoA acetyltransferase [K00626; EC 2.3.1.9]
- MNVM_26040: acetyl-CoA acetyltransferase [K00626; EC 2.3.1.9]
- MNVM_26680: acetyl-CoA acetyltransferase [K00626; EC 2.3.1.9]
- MNVM_27040: acetyl-CoA acetyltransferase [K00626; EC 2.3.1.9]
- MNVM_40950: acetyl-CoA acetyltransferase [K00626; EC 2.3.1.9]
- celA1 (MNVM_34030): glucanase [K01179; EC 3.2.1.4]
- MNVM_05360: hypothetical protein [K01425; EC 3.5.1.2]
- MNVM_06300: CoA ester lyase [K01644; EC 4.1.3.34]
- MNVM_37050: malyl-CoA lyase [K01644; EC 4.1.3.34]
- MNVM_01900: glutamine synthetase [K01915; EC 6.3.1.2]
- glnA (MNVM_01940): putative glutamine synthetase 2 [K01915; EC 6.3.1.2]
- glnA1 (MNVM_20060): glutamine synthetase 1 [K01915; EC 6.3.1.2]
- glnA4 (MNVM_34660): glutamine synthetase [K01915; EC 6.3.1.2]
- pstS (MNVM_25410): phosphate transport system substrate-binding protein [K02040]
- pstS2_1 (MNVM_25460): phosphate transport system substrate-binding protein [K02040]
- MNVM_25500: phosphate transport system substrate-binding protein [K02040]
- pstS2_2 (MNVM_30450): phosphate transport system substrate-binding protein [K02040]
- atoE (MNVM_31830): short-chain fatty acids transporter [K02106]
- MNVM_37920: heme A synthase [K02259; EC 1.17.99.9]
- MNVM_22570: conjugal transfer protein [K02283; EC 7.4.2.8]
- dnaA (MNVM_18240): chromosomal replication initiator protein [K02313]
- MNVM_29910: hypothetical protein [K03412; EC 3.1.1.61, 3.5.1.44]
- htrA (MNVM_06360): serine protease HtrA [K04771; EC 3.4.21.107]
- kdpD (MNVM_08440): sensor protein KdpD [K07646; EC 2.7.13.3]
- mprB (MNVM_09080): signal transduction histidine-protein kinase/phosphatase MprB [K07653; EC 2.7.13.3]
- mtrB (MNVM_30840): sensor histidine kinase MtrB [K07654; EC 2.7.13.3]
- prrB (MNVM_10210): sensor-type histidine kinase PrrB [K07655; EC 2.7.13.3]
- trcS (MNVM_22720): two-component sensor histidine kinase [K07656; EC 2.7.13.3]
- kdpE (MNVM_08450): two-component system, OmpR family, KDP operon response regulator KdpE [K07667]
- mprA (MNVM_09090): two-component system, OmpR family, response regulator MprA [K07669]
- mtrA (MNVM_30830): two-component system, OmpR family, response regulator MtrA [K07670]
- prrA_1 (MNVM_10200): two-component system, OmpR family, response regulator PrrA [K07671]
- trcR (MNVM_22730): two-component system, OmpR family, response regulator TrcR [K07672]
- MNVM_09290: sensor histidine kinase [K07675; EC 2.7.13.3]
- devS (MNVM_30880): redox sensor histidine kinase response regulator DevS [K07682; EC 2.7.13.3]
- devR (MNVM_30890): two-component system, NarL family, response regulator DevR [K07695]
- senX3 (MNVM_13430): sensor-like histidine kinase senX3 [K07768; EC 2.7.13.3]
- regX3 (MNVM_13420): two-component system, OmpR family, response regulator RegX3 [K07776]
- MNVM_40600: D-alanyl-D-alanine dipeptidase [K08641; EC 3.4.13.22]
- ptpA (MNVM_02260): putative low molecular weight protein-tyrosine-phosphatase [K25307; EC 3.1.3.48]

This pathway is Two-component system - Mycobacterium novum.
KEGG pathway mnm02020
Class: Environmental Information Processing > Signal transduction
